Pathway: Motor proteins - Coccinella septempunctata (seven-spotted ladybird)
KEGG pathway cset04814
Organism: Coccinella septempunctata (seven-spotted ladybird) (Eukaryotes > Animals > Insects > Coleoptera)
Derived from the reference map by orthology, which does not show that the pathway is active here.
Class: Cellular Processes > Cell motility

Genes
- Dhc64C (123307808): dynein heavy chain, cytoplasmic isoform X1 [K10413]
- btv (123310051): cytoplasmic dynein 2 heavy chain 1 [K10414]
- 123319039: cytoplasmic dynein 1 intermediate chain isoform X1 [K10415]
- Dlic (123312120): cytoplasmic dynein 1 light intermediate chain 2 isoform X1 [K10416]
- 123319969: dynein light chain 1, cytoplasmic [K10418]
- robl (123307384): dynein light chain roadblock-type 2 [K10419]
- Dlc90F (123308645): dynein light chain Tctex-type [K10420]
- 123309978: dynein light chain Tctex-type 1-like [K10420]
- Dhc36C (123312111): dynein axonemal heavy chain 7 [K10408]
- 123320689: dynein axonemal heavy chain 1-like [K10408]
- kl-2 (123312810): dynein axonemal heavy chain 2 [K10408]
- 123321111: dynein axonemal heavy chain 12-like [K10408]
- Dhc93AB (123321406): dynein beta chain, ciliary [K10408]
- Dhc16F (123322567): dynein axonemal heavy chain 6 [K10408]
- 123322782: LOW QUALITY PROTEIN: dynein axonemal heavy chain 8-like [K10408]
- Dhc98D (123306447): dynein axonemal heavy chain 10 [K10408]
- 123306678: dynein axonemal heavy chain 12-like [K10408]
- 123306906: dynein beta chain, ciliary-like [K10408]
- 123307799: LOW QUALITY PROTEIN: dynein beta chain, ciliary-like [K10408]
- Dnah3 (123316425): dynein axonemal heavy chain 3 [K10408]
- kl-3 (123318393): dynein axonemal heavy chain 8-like isoform X1 [K10408]
- 123310527: dynein axonemal heavy chain 1-like [K10408]
- Dhc1 (123319395): dynein axonemal heavy chain 5 [K10408]
- 123308227: dynein intermediate chain 2, ciliary [K10409]
- Dnai2 (123319501): dynein intermediate chain 3, ciliary [K11143]
- mmm (123314701): dynein axonemal intermediate chain 3 [K24722]
- 123313488: dynein axonemal intermediate chain 4-like isoform X1 [K24723]
- Dnali1 (123319327): 33 kDa inner dynein arm light chain, axonemal [K10410]
- ODA-Dnal1 (123307974): dynein axonemal light chain 1 [K10411]
- DCTN1-p150 (123313139): dynactin subunit 1 isoform X1 [K04648]
- DCTN2-p50 (123313421): dynactin subunit 2 [K10424]
- 123311774: uncharacterized protein LOC123311774 isoform X1 [K10425]
- DCTN4-p62 (123316086): dynactin subunit 4 isoform X1 [K10426]
- DCTN5-p25 (123309438): dynactin subunit 5 [K10427]
- 123307341: dynactin subunit 6-like [K10428]
- 123307386: dynactin subunit 6-like [K10428]
- Arp1 (123314589): beta-centractin [K16575]
- Arp10 (123309219): actin-related protein 10 [K16576]
- cpa (123308061): F-actin-capping protein subunit alpha [K10364]
- cpb (123312604): F-actin-capping protein subunit beta [K10365]
- 123319795: bicaudal D-related protein homolog isoform X1 [K16756]
- hook (123321389): protein hook [K16536]
- 123313802: tubulin alpha-3 chain-like [K07374]
- 123310002: tubulin alpha-4 chain-like [K07374]
- 123318675: tubulin alpha-1 chain [K07374]
- 123319548: tubulin alpha-1D chain-like isoform X1 [K07374]
- 123320035: tubulin beta chain-like [K07375]
- 123320404: tubulin beta chain-like [K07375]
- 123320447: tubulin beta chain-like [K07375]
- 123321344: tubulin beta chain-like [K07375]
- 123306324: tubulin beta-1 chain [K07375]
- 123314599: tubulin beta chain-like [K07375]
- betaTub60D (123306642): tubulin beta chain [K07375]
- 123307914: tubulin beta chain [K07375]
- 123319909: tubulin gamma-2 chain-like [K10389]
- 123307972: tubulin gamma-1 chain-like [K10389]
- 123315008: tubulin delta chain-like isoform X1 [K10390]
- 123314753: tubulin epsilon chain-like [K10391]
- Khc (123312910): kinesin heavy chain isoform X1 [K10396; EC 5.6.1.3]
- Klc (123309982): kinesin light chain isoform X1 [K10407]
- Klp64D (123319889): kinesin-like protein KIF3A [K10394]
- 123318750: kinesin-like protein KIF3A [K10394]
- Klp68D (123319118): kinesin-like protein Klp68D [K20196]
- Kap3 (123311062): kinesin-associated protein 3 [K25388]
- Kif3C (123319746): osmotic avoidance abnormal protein 3 isoform X1 [K20198]
- unc-104 (123316344): kinesin-like protein unc-104 isoform X1 [K10392]
- Khc-73 (123322208): kinesin-like protein KIF13A [K17914]
- 123308376: uncharacterized protein LOC123308376 isoform X1 [K17914]
- 123306575: kinesin-related protein 5-like isoform X1 [K17916]
- Klp3A (123308435): chromosome-associated kinesin KIF4 isoform X1 [K10395]
- Klp31E (123321948): kinesin-like protein KIF21A [K24185]
- 123318014: kinesin-like protein Klp61F [K10398]
- 123314543: kinesin-like protein subito isoform X1 [K10402]
- 123306853: kinesin-like protein subito isoform X1 [K10402]
- 123315326: kinesin-like protein KIF23 [K17387]
- 123308002: kinesin-like protein KIF23 [K17387]
- 123309194: kinesin-like protein KIN-7O [K11498]
- 123317480: kinesin-like protein KIF19 isoform X1 [K26157]
- 123313659: kinesin-like protein KIF9 [K10397]
- 123310429: kinesin-like protein KIF6 [K10397]
- 123309359: kinesin-like protein CG14535 isoform X1 [K10404]
- 123312295: kinesin-like protein KIF2A [K10393]
- 123321506: kinesin-like protein Klp10A [K10393]
- 123316284: kinesin-like protein Klp10A [K10393]
- 123317205: protein claret segregational [K10405; EC 5.6.1.4]
- Myo95E (123314826): unconventional myosin-Ia [K10356]
- 123315931: unconventional myosin IC isoform X1 [K10356]
- Myo31DF (123318036): unconventional myosin ID [K10356]
- ninaC (123311207): neither inactivation nor afterpotential protein C [K08834; EC 2.7.11.1]
- didum (123306293): unconventional myosin-Va isoform X1 [K10357]
- jar (123314787): myosin heavy chain 95F isoform X1 [K10358]
- 123312017: myosin-VIIa-like [K10359]
- 123312550: myosin-VIIa isoform X1 [K10359]
- 123319463: unconventional myosin-IXa-like isoform X1 [K10360]
- 123318057: unconventional myosin-XV [K10361]
- Mhcl (123320314): unconventional myosin-XVIIIa isoform X1 [K10362]
- Mhc (123316910): myosin heavy chain, muscle isoform X1 [K17751]
- 123317911: myosin heavy chain, non-muscle-like isoform X1 [K10352]
- Mlc-c (123308199): myosin-2 essential light chain isoform X1 [K12751]
- sqh (123309754): myosin regulatory light chain sqh [K12757]
- 123312400: actin, cytoplasmic-like isoform X1 [K05692]
- 123318093: actin-5C [K05692]
- TpnT (123316062): troponin T isoform X1 [K12046]
- 123315664: tropomyosin isoform X1 [K10373]
- 123315253: tropomyosin-1 [K10373]
